MapMan bin: External stimuli response > symbiont > arbuscule branching > transcription factor (RAD1)
Species: Ananas comosus
Database: MapMan bin assignment (PLAZA 5.0)
Identifier: 26.10.2.3
Parent bin: External stimuli response > symbiont > arbuscule branching

Genes assigned to this bin (2):
- Aco003635
- Aco004673
